Path2Models BMID000000142533: Aminobenzoate degradation
Organism: Gloeocapsa sp. PCC 7428
7 reactions and 10 genes.
The model assigns no subsystems; reactions are grouped by the KEGG pathway of their KEGG reaction, so a group may be only a fragment of its pathway. Arrows are two-way because the pipeline did not curate directions.

- diphosphate(3-) + AMP + benzoyl-CoA <=> CoA + benzoate + ATP in the intracellular. benzoate:CoA ligase (AMP-forming) (EC 6.2.1.25), encoded by Glo7428_4818.
- H2O + Benzoyl phosphate <=> 2 H(+) + benzoate + phosphate in the intracellular. Benzoyl phosphate phosphohydrolase (EC 3.6.1.7), encoded by Glo7428_2148.
- H2O + benzamide <=> NH4(+) + benzoate in the intracellular. Acylamide aminohydrolase (EC 3.5.1.13, 3.5.1.4, 3.5.5.1), encoded by Glo7428_4233 or Glo7428_4616.
- 3 H(+) + NADH(2-) + anthranilate + dioxygen <=> CO(2) + NH4(+) + catechol + NAD(+) in the intracellular. Anthranilate,NADH:oxygen oxidoreductase (1,2-hydroxylating, deaminating, decarboxylating) (EC 1.14.12.1), encoded by Glo7428_2182.
- 3 H(+) + anthranilate + dioxygen + NADPH <=> CO(2) + NH4(+) + catechol + NADP(+) in the intracellular. Anthranilate,NADPH:oxygen oxidoreductase (1,2-hydroxylating, deaminating, decarboxylating) (EC 1.14.12.1), encoded by Glo7428_2182.
- H2O + 4-nitrophenyl phosphate <=> H(+) + 4-nitrophenolate + phosphate in the intracellular. 4-Nitrophenyl phosphate phosphohydrolase (EC 3.1.3.1, 3.1.3.2, 3.1.3.41), encoded by Glo7428_0424 or Glo7428_3016 or Glo7428_4942.
- H2O + benzonitrile <=> benzamide in the intracellular. benzamide hydro-lyase (EC 4.2.1.84), encoded by Glo7428_4954 or Glo7428_4955.

Genes: Glo7428_4818, Glo7428_0424, Glo7428_3016, Glo7428_4942, Glo7428_2182, Glo7428_2148, Glo7428_4954, Glo7428_4955, Glo7428_4233, Glo7428_4616